GMP biosynthesis in Fervidobacterium thailandense

Class: Purine metabolism. Proteins placed by automatic annotation (unreviewed entries).

Sub-pathway: GMP from XMP (L-Gln route)
Step 1 of 1: GMP synthase (glutamine-hydrolyzing) (EC 6.3.5.2). Genes: guaA (A4H02_02010, A0A1E3G4A5)
  XMP + L-glutamine + ATP + H2O = GMP + L-glutamate + AMP + diphosphate + 2 H(+) [RHEA:11680]
